Organism: Acetobacter oeni. Proteins placed by automatic annotation (unreviewed entries).

Sub-pathway: dimethylallyl diphosphate from (2E)-4-hydroxy-3-methylbutenyl diphosphate
Step 1 of 1: 4-hydroxy-3-methylbut-2-enyl diphosphate reductase (EC 1.17.7.4). Genes: ispH1 (AOE01nite_12860, A0A511XJE3)
  isopentenyl diphosphate + 2 oxidized [2Fe-2S]-[ferredoxin] + H2O = (2E)-4-hydroxy-3-methylbut-2-enyl diphosphate + 2 reduced [2Fe-2S]-[ferredoxin] + 2 H(+) [RHEA:24488]
  dimethylallyl diphosphate + 2 oxidized [2Fe-2S]-[ferredoxin] + H2O = (2E)-4-hydroxy-3-methylbut-2-enyl diphosphate + 2 reduced [2Fe-2S]-[ferredoxin] + 2 H(+) [RHEA:24825]

Pathway: dimethylallyl diphosphate biosynthesis (isoprenoid biosynthesis) in Acetobacter oeni.
